Organism: Kingella kingae ATCC 23330. Proteins placed by automatic annotation (unreviewed entries).

Sub-pathway: L-threonine from L-aspartate
Step 1 of 5: aspartate kinase (EC 2.7.2.4). Genes: lysC (HMPREF0476_1186, F5S7K3)
  L-aspartate + ATP = 4-phospho-L-aspartate + ADP [RHEA:23776]
Step 2 of 5: aspartate-semialdehyde dehydrogenase (EC 1.2.1.11). Genes: asd (HMPREF0476_1601, F5S8R8)
  L-aspartate 4-semialdehyde + phosphate + NADP(+) = 4-phospho-L-aspartate + NADPH + H(+) [RHEA:24284]
Step 4 of 5: homoserine kinase (EC 2.7.1.39). Genes: thrB (HMPREF0476_0632, F5S5Z9)
  L-homoserine + ATP = O-phospho-L-homoserine + ADP + H(+) [RHEA:13985]

Not placed at a step:
Other members. Genes: thrA (HMPREF0476_1162, F5S7H9)

Pathway: L-threonine biosynthesis (amino-acid biosynthesis) in Kingella kingae ATCC 23330.
